Galactose metabolism in Pollutimonas thiosulfatoxidans

Class: Carbohydrate metabolism. Proteins placed by automatic annotation (unreviewed entries).

Member: UDP-glucose 4-epimerase (EC 5.1.3.2). Genes: galE (CKA81_13435, A0A410GEL5)
  UDP-alpha-D-glucose = UDP-alpha-D-galactose [RHEA:22168]
